Fatty acid oxidation in Lysinibacillus sphaericus 2362
Subsystem of AGORA2 Lysinibacillus sphaericus 2362, a genome-scale metabolic model of Lysinibacillus sphaericus 2362, version 2.01. It holds 8 reactions and 10 genes.
Reactions are grouped by the subsystem they have in other AGORA2 strains.

- Acetyl-CoA + Butanoyl-CoA <=> 3-Oxohexanoyl-CoA + CoA in the cytoplasm. acetyl-CoA C-acyltransferase (butanoyl-CoA) (r) (EC 2.3.1.16), encoded by Lysinibacillus_sphaericus_2362__.RAST.CDS.4423 or Lysinibacillus_sphaericus_2362__.RAST.CDS.690 or Lysinibacillus_sphaericus_2362__.RAST.CDS.437 or Lysinibacillus_sphaericus_2362__.RAST.CDS.3085 or Lysinibacillus_sphaericus_2362__.RAST.CDS.690 or Lysinibacillus_sphaericus_2362__.RAST.CDS.437 or Lysinibacillus_sphaericus_2362__.RAST.CDS.3085.
- Acetyl-CoA + Hexanoyl-CoA (n-C6:0CoA) <=> 3-Oxooctanoyl-CoA + CoA in the cytoplasm. acetyl-CoA C-acyltransferase (hexanoyl-CoA) (r) (EC 2.3.1.16), encoded by Lysinibacillus_sphaericus_2362__.RAST.CDS.4423 or Lysinibacillus_sphaericus_2362__.RAST.CDS.3085 or Lysinibacillus_sphaericus_2362__.RAST.CDS.437 or Lysinibacillus_sphaericus_2362__.RAST.CDS.690.
- Acetyl-CoA + Octanoyl-CoA (n-C8:0CoA) <=> 3-Oxodecanoyl-CoA + CoA in the cytoplasm. acetyl-CoA C-acyltransferase (octanoyl-CoA) (r) (EC 2.3.1.16), encoded by Lysinibacillus_sphaericus_2362__.RAST.CDS.4423 or Lysinibacillus_sphaericus_2362__.RAST.CDS.3085 or Lysinibacillus_sphaericus_2362__.RAST.CDS.437 or Lysinibacillus_sphaericus_2362__.RAST.CDS.690.
- Acetyl-CoA + Decanoyl-CoA (n-C10:0CoA) <=> 3-Oxododecanoyl-CoA + CoA in the cytoplasm. acetyl-CoA C-acyltransferase (decanoyl-CoA) (r) (EC 2.3.1.16), encoded by Lysinibacillus_sphaericus_2362__.RAST.CDS.4423 or Lysinibacillus_sphaericus_2362__.RAST.CDS.690 or Lysinibacillus_sphaericus_2362__.RAST.CDS.437 or Lysinibacillus_sphaericus_2362__.RAST.CDS.3085.
- Acetyl-CoA + Dodecanoyl-CoA (n-C12:0CoA) <=> 3-Oxotetradecanoyl-CoA + CoA in the cytoplasm. acetyl-CoA C-acyltransferase (dodecanoyl-CoA) (r) (EC 2.3.1.16), encoded by Lysinibacillus_sphaericus_2362__.RAST.CDS.4423 or Lysinibacillus_sphaericus_2362__.RAST.CDS.3085 or Lysinibacillus_sphaericus_2362__.RAST.CDS.437 or Lysinibacillus_sphaericus_2362__.RAST.CDS.690.
- Acetyl-CoA + Tetradecanoyl-CoA (n-C14:0CoA) <=> 3-oxopalmitoyl-CoA(4-) + CoA in the cytoplasm. acetyl-CoA C-acyltransferase (tetradecanoyl-CoA) (r) (EC 2.3.1.16), encoded by Lysinibacillus_sphaericus_2362__.RAST.CDS.4423 or Lysinibacillus_sphaericus_2362__.RAST.CDS.437 or Lysinibacillus_sphaericus_2362__.RAST.CDS.3085 or Lysinibacillus_sphaericus_2362__.RAST.CDS.690.
- acyl carrier protein + Acetyl-CoA <=> Acetyl-ACP + CoA in the cytoplasm. Acetyl Coenzyme A Acp Transacylase (EC 2.3.1.38), encoded by Lysinibacillus_sphaericus_2362__.RAST.CDS.4666 and (Lysinibacillus_sphaericus_2362__.RAST.CDS.1523 or Lysinibacillus_sphaericus_2362__.RAST.CDS.4667).
- acyl carrier protein + Malonyl-CoA <=> CoA + Malonyl-[acyl-carrier protein] in the cytoplasm. Malonyl Coenzyme A-Acp Transacylase (EC 2.3.1.85), encoded by Lysinibacillus_sphaericus_2362__.RAST.CDS.2024 or Lysinibacillus_sphaericus_2362__.RAST.CDS.2027 or Lysinibacillus_sphaericus_2362__.RAST.CDS.257.